Organism: Callithrix jacchus

Ligands in cell-cell communication lists:
1. ANGPTL4: listed by ConnectomeDB2025; inferred from the human pair; PMID 29017031
2. CSF2: listed by ConnectomeDB2025; inferred from the human pair; PMID 10734053
3. CXCL8: listed by ConnectomeDB2025; inferred from the human pair; PMID 14527339
4. ENSCJAG00000063647: listed by ConnectomeDB2025; inferred from the human pair; PMID 7524669
5. ENSCJAG00000075128: listed by ConnectomeDB2025; inferred from the human pair; PMID 7524669
6. FGF2: listed by ConnectomeDB2025; inferred from the human pair; PMID 7524669
7. FN1: listed by ConnectomeDB2025; inferred from the human pair; PMID 10772816
8. HRG: listed by ConnectomeDB2025; inferred from the human pair; PMID 7524669
9. LAMA3: listed by ConnectomeDB2025; inferred from the human pair; PMID 11373281
10. PTN: listed by ConnectomeDB2025; inferred from the human pair; PMID 39285301
11. TGFB1: listed by ConnectomeDB2025; inferred from the human pair; PMID 14976204

Receptor: SDC2